Pathway: Riboflavin metabolism - Haloferax gibbonsii
KEGG pathway hgi00740
Organism: Haloferax gibbonsii (Prokaryotes > Archaea > Methanobacteriota > Haloferax)
Projected from a reference pathway through KEGG orthologs, so not all of it need apply to this organism.
Only part of this genome's gene assignments is listed here.
Class: Metabolism > Metabolism of cofactors and vitamins

## Riboflavin biosynthesis, fungi, GTP => riboflavin/FMN/FAD (module M00911, partly present)
1. GTP => 2,5-Diamino-6-(5-phospho-D-ribosylamino)pyrimidin-4(3H)-one. Reaction R00425.
2. 2,5-Diamino-6-(5-phospho-D-ribosylamino)pyrimidin-4(3H)-one => 2,5-Diamino-6-(5-phospho-D-ribitylamino)pyrimidin-4(3H)-one. 2,5-Diamino-6-(5-phospho-D-ribosylamino)pyrimidin-4(3H)-one + NADH + H+ <=> 2,5-Diamino-6-(5-phospho-D-ribitylamino)pyrimidin-4(3H)-one + NAD+ (R09375, EC 1.1.1.302). Catalysed by 2,5-diamino-6-(ribosylamino)-4(3H)-pyrimidinone 5'-phosphate reductase: ABY42_06575. Alternatively: 2,5-Diamino-6-(5-phospho-D-ribosylamino)pyrimidin-4(3H)-one + NADPH + H+ <=> 2,5-Diamino-6-(5-phospho-D-ribitylamino)pyrimidin-4(3H)-one + NADP+ (R09376, EC 1.1.1.302). Catalysed by 2,5-diamino-6-(ribosylamino)-4(3H)-pyrimidinone 5'-phosphate reductase: ABY42_06575.
3. 2,5-Diamino-6-(5-phospho-D-ribitylamino)pyrimidin-4(3H)-one => 5-Amino-6-(5'-phospho-D-ribitylamino)uracil. Reaction R09377.
4. 5-Amino-6-(5'-phospho-D-ribitylamino)uracil => 5-Amino-6-(1-D-ribitylamino)uracil. Reaction R07280.
5. New starting compound: D-Ribulose 5-phosphate => L-3,4-Dihydroxybutan-2-one 4-phosphate. D-Ribulose 5-phosphate <=> L-3,4-Dihydroxybutan-2-one 4-phosphate + Formate (R07281, EC 4.1.99.12). Catalysed by 3,4-dihydroxy 2-butanone 4-phosphate synthase: ABY42_01470.
6. 5-Amino-6-(1-D-ribitylamino)uracil + L-3,4-Dihydroxybutan-2-one 4-phosphate => 6,7-Dimethyl-8-(D-ribityl)lumazine. 5-Amino-6-(1-D-ribitylamino)uracil + L-3,4-Dihydroxybutan-2-one 4-phosphate <=> 6,7-Dimethyl-8-(D-ribityl)lumazine + 2 H2O + Orthophosphate (R04457, EC 2.5.1.78). Catalysed by 6,7-dimethyl-8-ribityllumazine synthase: ABY42_04690.
7. 6,7-Dimethyl-8-(D-ribityl)lumazine => Riboflavin. 2 6,7-Dimethyl-8-(D-ribityl)lumazine <=> Riboflavin + 5-Amino-6-(1-D-ribitylamino)uracil (R00066, EC 2.5.1.9). Catalysed by riboflavin synthase: ABY42_01875.
8. Riboflavin => FMN. Reaction R00549.
9. FMN => FAD. ATP + FMN <=> Diphosphate + FAD (R00161, EC 2.7.7.2). Catalysed by FAD synthetase: ABY42_04900.

## Further reactions
GTP => 2-Amino-5-formylamino-6-(5-phospho-D-ribosylamino)pyrimidin-4(3H)-one. GTP + 3 H2O <=> 2-Amino-5-formylamino-6-(5-phospho-D-ribosylamino)pyrimidin-4(3H)-one + 2 Orthophosphate (R07306, EC 3.5.4.29). Catalysed by GTP cyclohydrolase IIa: ABY42_06270.
Riboflavin => FMN. CTP + Riboflavin <=> CDP + FMN (R08574, EC 2.7.1.161). Catalysed by riboflavin kinase, archaea type: ABY42_01465.
Reduced FMN => Dimethylbenzimidazole. Reduced FMN + Oxygen <=> Dimethylbenzimidazole + D-Erythrose 4-phosphate + H2O (R09083, EC 1.13.11.79). Catalysed by 5,6-dimethylbenzimidazole synthase: ABY42_03060.
Dimethylallyl diphosphate => Dimethylallyl phosphate. Dimethylallyl diphosphate + H2O <=> Dimethylallyl phosphate + Orthophosphate (R12896, EC 3.6.1.-). Catalysed by ADP-ribose diphosphatase: ABY42_09500, ABY42_09750.
Prenol => Dimethylallyl phosphate. Prenol + ATP <=> Dimethylallyl phosphate + ADP (R12897, EC 2.7.1.-). Catalysed by hydroxyethylthiazole kinase: ABY42_13365.
